A KEGG organism pathway
Organism: Kangiella sediminilitoris (Prokaryotes > Bacteria > other Gammaproteobacteria > Kangiella)
Genes are placed on KEGG's reference pathway by orthology. The organism may not use every step.

[Reaction sequence 1]
Step 1: 3-Phospho-D-glycerate <=> 3-Phosphonooxypyruvate. 3-Phospho-D-glycerate + NAD+ <=> 3-Phosphonooxypyruvate + NADH + H+ (R01513, EC 1.1.1.95). Catalysed by D-3-phosphoglycerate dehydrogenase / 2-oxoglutarate reductase: KS2013_142.
Step 2: 3-Phosphonooxypyruvate <=> O-Phospho-L-serine. O-Phospho-L-serine + 2-Oxoglutarate <=> 3-Phosphonooxypyruvate + L-Glutamate (R04173, EC 2.6.1.52). Catalysed by phosphoserine aminotransferase: KS2013_1485.
Step 3: O-Phospho-L-serine => L-Serine. O-Phospho-L-serine + H2O <=> L-Serine + Orthophosphate (R00582, EC 3.1.3.3). Catalysed by phosphoserine phosphatase: KS2013_558.

[Reaction sequence 2]
Step 1: Glycine + Lipoylprotein <=> [Protein]-S8-aminomethyldihydrolipoyllysine + CO2 (R03425, EC 1.4.4.2). Catalysed by glycine cleavage system P protein (glycine dehydrogenase): KS2013_161.
Step 2: [Protein]-S8-aminomethyldihydrolipoyllysine + Tetrahydrofolate <=> Dihydrolipoylprotein + 5,10-Methylenetetrahydrofolate + Ammonia (R04125, EC 2.1.2.10). Catalysed by glycine cleavage system T protein (aminomethyltransferase): KS2013_159.
Step 3: Dihydrolipoylprotein => Lipoylprotein. Dihydrolipoylprotein + NAD+ <=> Lipoylprotein + NADH + H+ (R03815, EC 1.8.1.4). Catalysed by dihydrolipoyl dehydrogenase: KS2013_1732.
Step 4: From the substrate of step 2: Glycine + Tetrahydrofolate => Ammonia + 5,10-Methylenetetrahydrofolate. Glycine + Tetrahydrofolate + NAD+ <=> 5,10-Methylenetetrahydrofolate + Ammonia + CO2 + NADH + H+ (R01221, EC 1.4.1.27). Catalysed by glycine cleavage system P protein (glycine dehydrogenase): KS2013_161; dihydrolipoyl dehydrogenase: KS2013_1732; glycine cleavage system T protein (aminomethyltransferase): KS2013_159; glycine cleavage system H protein: KS2013_160.

[Reaction sequence 3]
Step 1: L-Serine + L-Homocysteine => L-Cystathionine. L-Serine + L-Homocysteine <=> L-Cystathionine + H2O (R01290, EC 4.2.1.22). Catalysed by cystathionine beta-synthase: KS2013_720.
Step 2: L-Cystathionine <=> L-Cysteine. L-Cystathionine + H2O <=> L-Cysteine + Ammonia + 2-Oxobutanoate (R01001, EC 4.4.1.1). Catalysed by cystathionine gamma-lyase: KS2013_722.

[Reaction sequence 4 (genes listed for only part of it)]
Step 1: L-Aspartate => 4-Phospho-L-aspartate. ATP + L-Aspartate <=> ADP + 4-Phospho-L-aspartate (R00480, EC 2.7.2.4). Catalysed by aspartate kinase: KS2013_445; bifunctional aspartokinase / homoserine dehydrogenase 2: KS2013_1338; bifunctional diaminopimelate decarboxylase / aspartate kinase: KS2013_445, KS2013_1575.
Step 2: 4-Phospho-L-aspartate => L-Aspartate 4-semialdehyde. L-Aspartate 4-semialdehyde + Orthophosphate + NADP+ <=> 4-Phospho-L-aspartate + NADPH + H+ (R02291, EC 1.2.1.11). Catalysed by aspartate-semialdehyde dehydrogenase: KS2013_1005.
Step 3: L-Aspartate 4-semialdehyde <=> L-Homoserine. L-Homoserine + NAD+ <=> L-Aspartate 4-semialdehyde + NADH + H+ (R01773, EC 1.1.1.3). Catalysed by bifunctional aspartokinase / homoserine dehydrogenase 2: KS2013_1338. Alternatively: L-Homoserine + NADP+ <=> L-Aspartate 4-semialdehyde + NADPH + H+ (R01775, EC 1.1.1.3). Catalysed by bifunctional aspartokinase / homoserine dehydrogenase 2: KS2013_1338.
Step 4: L-Homoserine => O-Phospho-L-homoserine. Reaction R01771. No gene is listed for this step.
Step 5: O-Phospho-L-homoserine => L-Threonine. Reaction R01466. No gene is listed for this step.

[Further reactions]
Glycine <=> L-Serine. 5,10-Methylenetetrahydrofolate + Glycine + H2O <=> Tetrahydrofolate + L-Serine (R00945, EC 2.1.2.1). Catalysed by glycine hydroxymethyltransferase: KS2013_1953.
L-Serine => Pyruvate. L-Serine <=> Pyruvate + Ammonia (R00220, EC 4.3.1.17). Catalysed by L-serine dehydratase: KS2013_859.
L-Threonine <=> Glycine. L-Threonine <=> Glycine + Acetaldehyde (R00751, EC 4.1.2.48). Catalysed by threonine aldolase: KS2013_1254.
Glycine <=> L-2-Amino-3-oxobutanoic acid. Acetyl-CoA + Glycine <=> CoA + L-2-Amino-3-oxobutanoic acid (R00371, EC 2.3.1.29). Catalysed by glycine C-acetyltransferase: KS2013_77.
Glycine <=> L-Allothreonine. L-Allothreonine <=> Glycine + Acetaldehyde (R06171, EC 4.1.2.48). Catalysed by threonine aldolase: KS2013_1254.
L-Allothreonine => L-2-Amino-3-oxobutanoic acid. L-Allothreonine + NADP+ <=> L-2-Amino-3-oxobutanoic acid + NADPH + H+ (R10851, EC 1.1.1.381). Catalysed by 3-hydroxy acid dehydrogenase / malonic semialdehyde reductase: KS2013_198.
L-Threonine => L-2-Amino-3-oxobutanoic acid. L-Threonine + NAD+ <=> L-2-Amino-3-oxobutanoic acid + NADH + H+ (R01465, EC 1.1.1.103). Catalysed by threonine 3-dehydrogenase: KS2013_78.
L-Serine <=> D-Serine (R00589, EC 5.1.1.10). Catalysed by amino-acid racemase: KS2013_1868.
L-Serine => L-Cysteine. L-Serine + Hydrogen sulfide <=> L-Cysteine + H2O (R00891, EC 4.2.1.22). Catalysed by cystathionine beta-synthase: KS2013_720.
L-Serine => Phosphatidylserine. CDP-diacylglycerol + L-Serine <=> CMP + Phosphatidylserine (R01800, EC 2.7.8.8). Catalysed by CDP-diacylglycerol---serine O-phosphatidyltransferase: KS2013_1266.
L-Serine => L-Tryptophan. L-Serine + Indoleglycerol phosphate <=> L-Tryptophan + D-Glyceraldehyde 3-phosphate + H2O (R02722, EC 4.2.1.20). Catalysed by tryptophan synthase alpha chain: KS2013_1367; tryptophan synthase beta chain: KS2013_1368.
D-Glycerate <=> Hydroxypyruvate. D-Glycerate + NAD+ <=> Hydroxypyruvate + NADH + H+ (R01388, EC 1.1.1.29). Catalysed by glycerate dehydrogenase: KS2013_116.
2-Phospho-D-glycerate <=> 3-Phospho-D-glycerate (R01518, EC 5.4.2.12). Catalysed by 2,3-bisphosphoglycerate-independent phosphoglycerate mutase: KS2013_310.

This pathway is Glycine, serine and threonine metabolism - Kangiella sediminilitoris.
KEGG pathway ksd00260
Class: Metabolism > Amino acid metabolism

[Modules complete in this genome]
Serine biosynthesis, glycerate-3P => serine (M00020)
Cysteine biosynthesis, homocysteine + serine => cysteine (M00338)
Glycine cleavage system (M00621)
